L-tryptophan biosynthesis in Alcanivorax sediminis

Class: Amino-acid biosynthesis. Proteins placed by automatic annotation (unreviewed entries).

Sub-pathway: L-tryptophan from chorismate
Step 1 of 5: anthranilate synthase (EC 4.1.3.27). Genes: trpE (GFN93_07330, A0A6N7LRM8)
  chorismate + L-glutamine = anthranilate + pyruvate + L-glutamate + H(+) [RHEA:21732]
Step 2 of 5: anthranilate phosphoribosyltransferase (EC 2.4.2.18). Genes: trpD (GFN93_07340, A0A6N7LYA0)
  N-(5-phospho-beta-D-ribosyl)anthranilate + diphosphate = 5-phospho-alpha-D-ribose 1-diphosphate + anthranilate [RHEA:11768]
Step 3 of 5: phosphoribosylanthranilate isomerase (EC 5.3.1.24). Genes: trpF (GFN93_11160, A0A6N7M0M2)
  N-(5-phospho-beta-D-ribosyl)anthranilate = 1-(2-carboxyphenylamino)-1-deoxy-D-ribulose 5-phosphate [RHEA:21540]
Step 4 of 5: indole-3-glycerol-phosphate synthase (EC 4.1.1.48). Genes: trpC (GFN93_07345, A0A6N7LXT2)
  1-(2-carboxyphenylamino)-1-deoxy-D-ribulose 5-phosphate + H(+) = (1S,2R)-1-C-(indol-3-yl)glycerol 3-phosphate + CO2 + H2O [RHEA:23476]
Step 5 of 5: tryptophan synthase (EC 4.2.1.20). Genes: trpA (GFN93_11170, A0A6N7LU29), trpB (GFN93_11165, A0A6N7LZY9)
  (1S,2R)-1-C-(indol-3-yl)glycerol 3-phosphate + L-serine = D-glyceraldehyde 3-phosphate + L-tryptophan + H2O [RHEA:10532]
